GDP-L-fucose biosynthesis via de novo pathway in Lentinus tigrinus ALCF2SS1-6

Class: Nucleotide-sugar biosynthesis. Proteins placed by automatic annotation (unreviewed entries).

Other members. Genes: L227DRAFT_557201 (A0A5C2RT87)
